Organism: Fimbriiglobus ruber. Proteins placed by automatic annotation (unreviewed entries).

Sub-pathway: D-glyceraldehyde 3-phosphate and glycerone phosphate from D-glucose
Step 2 of 4: glucose-6-phosphate isomerase (EC 5.3.1.9). Genes: pgi (FRUB_04951, A0A225DV64), pgi (FRUB_02478, A0A225E390)
  alpha-D-glucose 6-phosphate = beta-D-fructose 6-phosphate [RHEA:11816]
Step 3 of 4: diphosphate--fructose-6-phosphate 1-phosphotransferase (EC 2.7.1.90). Genes: pfp (FRUB_01552, A0A225DV42)
  beta-D-fructose 6-phosphate + diphosphate = beta-D-fructose 1,6-bisphosphate + phosphate + H(+) [RHEA:13613]
Step 3 of 4: 6-phosphofructokinase (EC 2.7.1.11). Genes: FRUB_05411 (A0A225DG82)
  beta-D-fructose 6-phosphate + ATP = beta-D-fructose 1,6-bisphosphate + ADP + H(+) [RHEA:16109]
Step 3 of 4: 6-phosphofructokinase (EC 2.7.1.11); diphosphate--fructose-6-phosphate 1-phosphotransferase (EC 2.7.1.90). Genes: pfkA (FRUB_09657, A0A225DEJ7)
  beta-D-fructose 6-phosphate + ATP = beta-D-fructose 1,6-bisphosphate + ADP + H(+) [RHEA:16109]
  beta-D-fructose 6-phosphate + diphosphate = beta-D-fructose 1,6-bisphosphate + phosphate + H(+) [RHEA:13613]
Step 4 of 4: fructose-bisphosphate aldolase (EC 4.1.2.13). Genes: FRUB_05675 (A0A225DTT0)
  beta-D-fructose 1,6-bisphosphate = D-glyceraldehyde 3-phosphate + dihydroxyacetone phosphate [RHEA:14729]

Sub-pathway: D-glyceraldehyde 3-phosphate from glycerone phosphate
Step 1 of 1: triose-phosphate isomerase (EC 5.3.1.1). Genes: tpiA (FRUB_05674, A0A225DJ91), tpiA (FRUB_06587, A0A225DMP7)
  D-glyceraldehyde 3-phosphate = dihydroxyacetone phosphate [RHEA:18585]

Sub-pathway: pyruvate from D-glyceraldehyde 3-phosphate
Step 2 of 5: phosphoglycerate kinase (EC 2.7.2.3). Genes: pgk (FRUB_00861, A0A225E0Q7)
  (2R)-3-phosphoglycerate + ATP = (2R)-3-phospho-glyceroyl phosphate + ADP [RHEA:14801]
Step 4 of 5: phosphopyruvate hydratase (EC 4.2.1.11). Genes: eno (FRUB_07785, A0A225DQM2)
  (2R)-2-phosphoglycerate = phosphoenolpyruvate + H2O [RHEA:10164]
Step 5 of 5: pyruvate kinase (EC 2.7.1.40). Genes: FRUB_09003 (A0A225D4C7)
  pyruvate + ATP = phosphoenolpyruvate + ADP + H(+) [RHEA:18157]

Pathway: glycolysis (carbohydrate degradation) in Fimbriiglobus ruber.
